MapMan bin: Cytoskeleton organisation > microfilament network > actin polymerisation > Arp2/3 actin polymerization initiation complex > component ArpC1
Species: Schrenkiella parvula
Database: MapMan bin assignment (PLAZA 5.0)
Identifier: 20.2.2.1.3
Parent bin: Cytoskeleton organisation > microfilament network > actin polymerisation > Arp2/3 actin polymerization initiation complex

Genes assigned to this bin (1):
- Sp4g13380
